Streptomycin biosynthesis - Micromonospora carbonacea
KEGG pathway mcab00521
Organism: Micromonospora carbonacea (Prokaryotes > Bacteria > Actinomycetota > Micromonospora)
Derived from the reference map by orthology, which does not show that the pathway is active here.
Class: Metabolism > Biosynthesis of other secondary metabolites

Streptomycin is an aminocyclitol-aminoglycoside antibiotic produced by Streptomyces griseus. Streptomycin consists of aminocyclitol (streptidine), 6-deoxyhexose (streptose), and N-methyl-L-glucosamine moieties, which are formed by independent biosynthetic pathways. All of the moieties are derived from D-glucose. The streptidine moiety is synthesized via myo-inositol, which is then oxidized at C-1 and transaminated to give scyllo-inosamine. After phosphorylation, the compound is transamidinated by arginine. The same procedure is repeated at the C-3 position. The streptose moiety is made from D-glucose via a dTDP-glucose pathway. The exact biosynthetic route for the N-methyl-L-glucosamine moiety is unknown, though the biosynthetic gene cluster have been proposed.

dTDP-L-Rha biosynthesis, Glc-1P => dTDP-L-Rha (module M00793, partly present)
1) D-Glucose 1-phosphate => dTDP-glucose. dTTP + D-Glucose 1-phosphate <=> Diphosphate + dTDP-glucose (R02328, EC 2.7.7.24). Catalysed by glucose-1-phosphate thymidylyltransferase: evdS4 (HXZ27_04040).
2) dTDP-glucose => dTDP-4-oxo-6-deoxy-D-glucose. dTDP-glucose <=> dTDP-4-oxo-6-deoxy-D-glucose + H2O (R06513, EC 4.2.1.46). Catalysed by dTDP-glucose 4,6-dehydratase: evdS5 (HXZ27_04045), rfbB (HXZ27_10245), rfbB (HXZ27_11165), HXZ27_31230.
3) dTDP-4-oxo-6-deoxy-D-glucose => dTDP-4-dehydro-beta-L-rhamnose. Reaction R06514. No gene is listed for this step.
4) dTDP-4-dehydro-beta-L-rhamnose => dTDP-L-rhamnose. dTDP-L-rhamnose + NADP+ <=> dTDP-4-dehydro-beta-L-rhamnose + NADPH + H+ (R02777, EC 1.1.1.133). Catalysed by dTDP-4-dehydrorhamnose reductase: HXZ27_20690.

Further reactions
D-Glucose 1-phosphate <=> D-Glucose 6-phosphate (R08639, EC 5.4.2.2). Catalysed by phosphoglucomutase: HXZ27_10995.
D-Glucose 6-phosphate <=> 1D-myo-Inositol 3-phosphate (R07324, EC 5.5.1.4). Catalysed by myo-inositol-1-phosphate synthase: HXZ27_24305, HXZ27_31605.
1D-myo-Inositol 3-phosphate => myo-Inositol. 1D-myo-Inositol 3-phosphate + H2O <=> myo-Inositol + Orthophosphate (R01187, EC 3.1.3.25). Catalysed by myo-inositol-1(or 4)-monophosphatase: HXZ27_09240, HXZ27_19065.
myo-Inositol => 2,4,6/3,5-Pentahydroxycyclohexanone. myo-Inositol + NAD+ <=> 2,4,6/3,5-Pentahydroxycyclohexanone + NADH + H+ (R01183, EC 1.1.1.18). Catalysed by myo-inositol 2-dehydrogenase / D-chiro-inositol 1-dehydrogenase: HXZ27_13470, HXZ27_17430.
D-Glucose => D-Glucose 6-phosphate. ATP + D-Glucose <=> ADP + D-Glucose 6-phosphate (R00299, EC 2.7.1.2). Catalysed by glucokinase: HXZ27_22995, HXZ27_28840.

Compounds on the reference map, across all species
D-Glucose; D-Glucose 6-phosphate; D-Glucose 1-phosphate; myo-Inositol; Streptomycin; dTDP-4-dehydro-beta-L-rhamnose; 2,4,6/3,5-Pentahydroxycyclohexanone; dTDP-glucose; Streptidine 6-phosphate; Streptomycin 6-phosphate; 1-Amino-1-deoxy-scyllo-inositol; Dihydrostreptomycin 6-phosphate; 1-Amino-1-deoxy-scyllo-inositol 4-phosphate; 1-Guanidino-1-deoxy-scyllo-inositol 4-phosphate; 1D-1-Guanidino-3-amino-1,3-dideoxy-scyllo-inositol; dTDP-L-rhamnose; dTDP-L-dihydrostreptose; 1D-myo-Inositol 3-phosphate; 1-Guanidino-1-deoxy-scyllo-inositol; 1D-1-Guanidino-1-deoxy-3-dehydro-scyllo-inositol; O-(1->4)-alpha-L-Dihydrostreptosyl-streptidine 6-phosphate; NDP-N-methyl-L-glucosamine; N1-Amidinostreptamine 6-phosphate; dTDP-4-oxo-6-deoxy-D-glucose

Related pathways
Polyketide sugar unit biosynthesis
